Photosynthesis > photophosphorylation > photosystem II > photosynthetic acclimation > non-photochemical quenching (NPQ) > qE/qZ-type quenching > xanthophyll cycle
Trifolium pratense, MapMan bin assignment (PLAZA 5.0)

Identifier: 1.1.1.5.3.1.2
Parent bin: Photosynthesis > photophosphorylation > photosystem II > photosynthetic acclimation > non-photochemical quenching (NPQ) > qE/qZ-type quenching
Child terms with annotated genes: Photosynthesis > photophosphorylation > photosystem II > photosynthetic acclimation > non-photochemical quenching (NPQ) > qE/qZ-type quenching > xanthophyll cycle > violaxanthin de-epoxidase (VDE) (1); Photosynthesis > photophosphorylation > photosystem II > photosynthetic acclimation > non-photochemical quenching (NPQ) > qE/qZ-type quenching > xanthophyll cycle > zeaxanthin epoxidase (ZEP) (2)

Photosynthesis > photophosphorylation > photosystem II > photosynthetic acclimation > non-photochemical quenching (NPQ) > qE/qZ-type quenching > xanthophyll cycle > violaxanthin de-epoxidase (VDE) (1):
TPR.G4727

Photosynthesis > photophosphorylation > photosystem II > photosynthetic acclimation > non-photochemical quenching (NPQ) > qE/qZ-type quenching > xanthophyll cycle > zeaxanthin epoxidase (ZEP) (2):
- TPR.G19064
- TPR.G30697
